Lipoprotein biosynthesis (N-acyl transfer) in Trichlorobacter thiogenes

Class: Protein modification. Proteins placed by automatic annotation (unreviewed entries).

Member: apolipoprotein N-acyltransferase (EC 2.3.1.269). Genes: lnt (SAMN02745119_00702, A0A1T4L0A4)
  N-terminal S-1,2-diacyl-sn-glyceryl-L-cysteinyl-[lipoprotein] + a glycerophospholipid = N-acyl-S-1,2-diacyl-sn-glyceryl-L-cysteinyl-[lipoprotein] + a 2-acyl-sn-glycero-3-phospholipid + H(+) [RHEA:48228]
